ZNF490: predicted functional interactions
Reactome functional interaction network. Organism: Homo sapiens.

- ZNF490 has a predicted functional interaction (classifier score) with HOXB13 (0.91), KDM3B (0.89), KLF16 (0.89), MEOX2 (0.91), PRDM15 (0.93), SCRT1 (0.91), ZBED6 (0.90), ZBTB11 (0.89), ZBTB22 (0.89), ZBTB24 (0.89), ZBTB48 (0.91), ZBTB7B (0.89), ZFP1 (0.89), ZFP2 (0.89), ZFP28 (0.89), ZFP3 (0.90), ZFP30 (0.89), ZFP42 (0.89), ZFP69B (0.89), ZFP82 (0.90), ZIM3 (0.89), ZKSCAN4 (0.89), ZKSCAN7 (0.89), ZKSCAN8 (0.89), ZNF10 (0.89), ZNF101 (0.91), ZNF114 (0.89), ZNF124 (0.89), ZNF132 (0.90), ZNF138 (0.90), ZNF14 (0.91), ZNF140 (0.89), ZNF142 (0.88), ZNF143 (0.89), ZNF154 (0.90), ZNF155 (0.89), ZNF157 (0.89), ZNF169 (0.89), ZNF18 (0.89), ZNF180 (0.89), ZNF182 (0.89), ZNF19 (0.89), ZNF197 (0.89), ZNF20 (0.90), ZNF213 (0.89), ZNF215 (0.89), ZNF221 (0.88), ZNF223 (0.89), ZNF224 (0.89), ZNF229 (0.89), ZNF230 (0.89), ZNF232 (0.89), ZNF250 (0.90), ZNF251 (0.89), ZNF256 (0.88), ZNF263 (0.89), ZNF266 (0.89), ZNF273 (0.89), ZNF28 (0.88), ZNF287 (0.89), ZNF30 (0.89), ZNF300 (0.89), ZNF317 (0.91), ZNF32 (0.89), ZNF322 (0.90), ZNF329 (0.89), ZNF337 (0.90), ZNF33A (0.89), ZNF33B (0.89), ZNF341 (0.89), ZNF343 (0.89), ZNF35 (0.89), ZNF354C (0.89), ZNF37A (0.89), ZNF383 (0.89), ZNF396 (0.89), ZNF397 (0.89), ZNF398 (0.89), ZNF41 (0.90), ZNF410 (0.89), ZNF415 (0.90), ZNF417 (0.89), ZNF419 (0.89), ZNF420 (0.89), ZNF426 (0.90), ZNF432 (0.89), ZNF433 (0.91), ZNF436 (0.89), ZNF440 (0.90), ZNF444 (0.89), ZNF445 (0.91), ZNF446 (0.89), ZNF449 (0.89), ZNF45 (0.89), ZNF454 (0.89), ZNF460 (0.89), ZNF461 (0.89), ZNF473 (0.90), ZNF483 (0.89), ZNF493 (0.90), ZNF496 (0.89), ZNF502 (0.89), ZNF510 (0.88), ZNF514 (0.89), ZNF524 (0.89), ZNF528 (0.89), ZNF534 (0.89), ZNF544 (0.90), ZNF555 (0.89), ZNF559 (0.89), ZNF564 (0.91), ZNF567 (0.89), ZNF568 (0.89), ZNF569 (0.89), ZNF57 (0.89), ZNF571 (0.89), ZNF576 (0.89), ZNF577 (0.89), ZNF581 (0.89), ZNF585A (0.89), ZNF585B (0.89), ZNF599 (0.89), ZNF611 (0.90), ZNF615 (0.89), ZNF621 (0.89), ZNF623 (0.90), ZNF625 (0.89), ZNF627 (0.91), ZNF629 (0.89), ZNF630 (0.89), ZNF641 (0.89), ZNF646 (0.90), ZNF649 (0.89), ZNF658 (0.89), ZNF665 (0.89), ZNF668 (0.90), ZNF670 (0.89), ZNF677 (0.89), ZNF681 (0.89), ZNF696 (0.91), ZNF699 (0.89), ZNF71 (0.89), ZNF726 (0.89), ZNF74 (0.89), ZNF765 (0.89), ZNF770 (0.95), ZNF778 (0.89), ZNF785 (0.89), ZNF79 (0.89), ZNF791 (0.90).
- ZNF490 has a predicted functional interaction (classifier score) with ZNF800 (0.88), ZNF808 (0.89), ZNF81 (0.92), ZNF823 (0.88), ZNF844 (0.88), ZSCAN10 (0.89), ZSCAN16 (0.89), ZSCAN2 (0.89), ZSCAN25 (0.89), ZSCAN26 (0.90), ZSCAN29 (0.89), ZSCAN31 (0.89), ZSCAN32 (0.90), ZSCAN4 (0.89), ZSCAN5A (0.89), ZSCAN9 (0.88).